SPRR1B: predicted functional interactions
Reactome functional interaction network. Organism: Homo sapiens.

SPRR1B has a predicted functional interaction (classifier score) with TGM3 (0.88), TGM5 (0.89).